CRISPR-Cas system in Chloroherpeton thalassium ATCC 35110

Genome GCF_000020525.1 (Chlorobiota); 12 of 46 orthologous groups present.

- Cas3, CRISPR-Cas type I system-associated endonuclease/helicase Cas3 (COG1203): CTHA_RS09060 (WP_012500271.1, 723 aa)
- Cmr4, CRISPR-Cas system type III CMR-effector complex subunit Cmr4, RAMP superfamily Cas7 group (COG1336): CTHA_RS04920 (WP_012499493.1, 323 aa)
- Cas2, CRISPR/Cas system-associated endoribonuclease Cas2 (COG1343): CTHA_RS12220 (WP_041469300.1, 86 aa)
- Cas10, CRISPR/Cas system-associated protein Cas10, large subunit of type III CRISPR-Cas systems, contains HD superfamily nuclease domain (COG1353): CTHA_RS04935 (WP_012499496.1, 627 aa)
- Cmr1, CRISPR-Cas system type III CMR-effector complex subunit Cmr1, RAMP superfamily Cas7 group (COG1367): CTHA_RS04905 (WP_012499490.1, 293 aa)
- Cas4, CRISPR/Cas system-associated exonuclease Cas4, RecB family (COG1468): CTHA_RS12215 (WP_041468591.1, 170 aa)
- Cas1, CRISPR-Cas system-associated integrase Cas1 (COG1518): CTHA_RS12225 (WP_012500880.1, 384 aa)
- Cas6, CRISPR/Cas system endoribonuclease Cas6, RAMP superfamily (COG1583): CTHA_RS09070 (WP_211204019.1, 197 aa), CTHA_RS12230 (WP_012500881.1, 267 aa)
- Cmr6, CRISPR/Cas system CMR subunit Cmr6, Cas7 group, RAMP superfamily (COG1604): CTHA_RS14465 (WP_012499491.1, 470 aa)
- Cmr3, CRISPR-Cas system type III CMR-effector complex subunit Cmr3, RAMP superfamily Cas5 group (COG1769): CTHA_RS04930 (WP_169304712.1, 353 aa)
- Cmr5, CRISPR-Cas system type III CMR-effector complex small subunit Cmr5 (COG3337): CTHA_RS04915 (WP_012499492.1, 137 aa)
- Csm6, CRISPR-Cas system-associated protein Csm6, contains CARF domain (COG4006): CTHA_RS04925 (WP_012499494.1, 462 aa)
Not found in this genome: Csm5 (COG1332), Csm3 (COG1337), Csm2 (COG1421), Csx1 (COG1517), Csm4 (COG1567), Cas5 (COG1688), Cas7 (COG1857), Cas3 (COG2254), Csa3 (COG3415), Cas9 (COG3513), Cas7 (COG3649), Cas4 (COG4343), Cas6a (COG5551), Cas10d (COG5930), Cas12a (COG5931), Cas3f (COG5932), Cas5f (COG5933), Cas6e (COG5934), Cas6f (COG5935), Cas7f (COG5936), Cas8a4 (COG5937), Cas8b1 (COG5938), Cas8b2 (COG5939), Cas8b3 (COG5940), Cas8c (COG5941), Cas8e (COG5942), Cas8f (COG5943), Cas8g1 (COG5944), Csb1gr7 (COG5945), Csb5gr5 (COG5946), Csc1gr5 (COG5947), Csc2gr7 (COG5948), Cse2gr11 (COG5949), Csx10gr5 (COG5950)
